Glycolysis in Actinomadura citrea

Class: Carbohydrate degradation. Proteins placed by automatic annotation (unreviewed entries).

Sub-pathway: D-glyceraldehyde 3-phosphate and glycerone phosphate from D-glucose
Step 2 of 4: glucose-6-phosphate isomerase (EC 5.3.1.9). Genes: pgi (BJ999_004133, A0A7Y9KCB5)
  alpha-D-glucose 6-phosphate = beta-D-fructose 6-phosphate [RHEA:11816]
Step 3 of 4: diphosphate--fructose-6-phosphate 1-phosphotransferase (EC 2.7.1.90). Genes: pfp (BJ999_002864, A0A7Y9G9W5)
  beta-D-fructose 6-phosphate + diphosphate = beta-D-fructose 1,6-bisphosphate + phosphate + H(+) [RHEA:13613]
Step 4 of 4: fructose-bisphosphate aldolase (EC 4.1.2.13). Genes: BJ999_000460 (A0A7Y9KC35)
  beta-D-fructose 1,6-bisphosphate = D-glyceraldehyde 3-phosphate + dihydroxyacetone phosphate [RHEA:14729]

Sub-pathway: D-glyceraldehyde 3-phosphate from glycerone phosphate
Step 1 of 1: triose-phosphate isomerase (EC 5.3.1.1). Genes: tpiA (BJ999_004722, A0A7Y9GDL2)
  D-glyceraldehyde 3-phosphate = dihydroxyacetone phosphate [RHEA:18585]

Sub-pathway: pyruvate from D-glyceraldehyde 3-phosphate
Step 2 of 5: phosphoglycerate kinase (EC 2.7.2.3). Genes: pgk (BJ999_004723, A0A7Y9GDA8)
  (2R)-3-phosphoglycerate + ATP = (2R)-3-phospho-glyceroyl phosphate + ADP [RHEA:14801]
Step 3 of 5: phosphoglycerate mutase (2,3-diphosphoglycerate-dependent) (EC 5.4.2.11); phosphoglycerate mutase (2,3-diphosphoglycerate-independent) (EC 5.4.2.12). Genes: gpmA (BJ999_001206, A0A7Y9G9B6)
  (2R)-2-phosphoglycerate = (2R)-3-phosphoglycerate [RHEA:15901]
Step 4 of 5: phosphopyruvate hydratase (EC 4.2.1.11). Genes: eno (BJ999_001608, A0A7Y9G7F5)
  (2R)-2-phosphoglycerate = phosphoenolpyruvate + H2O [RHEA:10164]
Step 5 of 5: pyruvate kinase (EC 2.7.1.40). Genes: BJ999_003071 (A0A7Y9KCV7)
  pyruvate + ATP = phosphoenolpyruvate + ADP + H(+) [RHEA:18157]
